Organism: Aquilegia oxysepala
Source: MapMan bin assignment (PLAZA 5.0)

Genes assigned to this bin (1):
- Aqoxy3G02890

MapMan bin: RNA biosynthesis > DNA-dependent RNA polymerase (Pol) complexes > Pol I-V shared regulatory components > subunit 10
Identifier: 15.1.6.8
Parent bin: RNA biosynthesis > DNA-dependent RNA polymerase (Pol) complexes > Pol I-V shared regulatory components
